Glycerophospholipid metabolism in Nocardia neocaledoniensis

Class: Membrane lipid metabolism. Proteins placed by automatic annotation (unreviewed entries).

Member: glycerol-3-phosphate dehydrogenase [NAD(P)(+)] (EC 1.1.1.94); glycerol-3-phosphate dehydrogenase (NAD(+)) (EC 1.1.1.8). Genes: gpsA (DFR69_101754, A0A317P2I3)
  sn-glycerol 3-phosphate + NAD(+) = dihydroxyacetone phosphate + NADH + H(+) [RHEA:11092]
  sn-glycerol 3-phosphate + NADP(+) = dihydroxyacetone phosphate + NADPH + H(+) [RHEA:11096]
